Lipoic acid metabolism - Massilia varians
KEGG pathway mvar00785
Organism: Massilia varians (Prokaryotes > Bacteria > Betaproteobacteria > Massilia)
The steps and any description are KEGG's general ones. This genome's genes are matched to them by orthology.
Class: Metabolism > Metabolism of cofactors and vitamins

[Pyruvate oxidation, pyruvate => acetyl-CoA (module M00307, complete in this genome)]
1. Pyruvate + Thiamin diphosphate => 2-(alpha-Hydroxyethyl)thiamine diphosphate. Pyruvate + Thiamin diphosphate <=> 2-(alpha-Hydroxyethyl)thiamine diphosphate + CO2 (R00014, EC 1.2.4.1). Catalysed by pyruvate dehydrogenase E1 component: aceE (MasN3_42460).
2. 2-(alpha-Hydroxyethyl)thiamine diphosphate + Enzyme N6-(lipoyl)lysine <=> [Dihydrolipoyllysine-residue acetyltransferase] S-acetyldihydrolipoyllysine + Thiamin diphosphate (R03270, EC 1.2.4.1). Catalysed by pyruvate dehydrogenase E1 component: aceE.
3. [Dihydrolipoyllysine-residue acetyltransferase] S-acetyldihydrolipoyllysine => Acetyl-CoA + Enzyme N6-(dihydrolipoyl)lysine. Acetyl-CoA + Enzyme N6-(dihydrolipoyl)lysine <=> CoA + [Dihydrolipoyllysine-residue acetyltransferase] S-acetyldihydrolipoyllysine (R02569, EC 2.3.1.12). Catalysed by pyruvate dehydrogenase E2 component (dihydrolipoyllysine-residue acetyltransferase): pdhB (MasN3_42450).
Alternative to steps 1-3: Pyruvate => Acetyl-CoA. Pyruvate + CoA + NAD+ <=> Acetyl-CoA + CO2 + NADH + H+ (R00209, EC 1.2.1.104). Catalysed by pyruvate dehydrogenase E1 component: aceE; dihydrolipoyl dehydrogenase: MasN3_00740, odhL_1 (MasN3_27230), lpdV (MasN3_28420), odhL_2 (MasN3_37500), lpdA (MasN3_42440); pyruvate dehydrogenase E2 component (dihydrolipoyllysine-residue acetyltransferase): pdhB.
4. Enzyme N6-(dihydrolipoyl)lysine <=> Enzyme N6-(lipoyl)lysine. Enzyme N6-(dihydrolipoyl)lysine + NAD+ <=> Enzyme N6-(lipoyl)lysine + NADH + H+ (R07618, EC 1.8.1.4). Catalysed by dihydrolipoyl dehydrogenase: MasN3_00740, odhL_1, lpdV, odhL_2, lpdA.

[Lipoic acid biosynthesis, plants and bacteria, octanoyl-ACP => dihydrolipoyl-E2/H (module M00881, complete in this genome)]
1. Octanoyl-[acp] => [Lipoyl-carrier protein E2]-N6-octanoyl-L-lysine. Octanoyl-[acp] + Lipoyl-carrier protein E2 <=> [Lipoyl-carrier protein E2]-N6-octanoyl-L-lysine + Acyl-carrier protein (R12427, EC 2.3.1.181). Catalysed by lipoyl(octanoyl) transferase: lipB (MasN3_01980).
2. [Lipoyl-carrier protein E2]-N6-octanoyl-L-lysine => Enzyme N6-(dihydrolipoyl)lysine. [Lipoyl-carrier protein E2]-N6-octanoyl-L-lysine + [Fe-S] cluster scaffold protein carrying a [4Fe-4S]2+ cluster + 2 S-Adenosyl-L-methionine + 2 Reduced [2Fe-2S] ferredoxin + 8 H+ <=> Enzyme N6-(dihydrolipoyl)lysine + [Fe-S] cluster scaffold protein + 2 Hydrogen sulfide + 4 Fe2+ + 2 L-Methionine + 2 5'-Deoxyadenosine + 2 Oxidized [2Fe-2S] ferredoxin (R12423, EC 2.8.1.8). Catalysed by lipoyl synthase: lipA (MasN3_01970).
3. From the substrate of step 1: Octanoyl-[acp] => [Glycine cleavage system H]-N6-octanoyl-L-lysine. Octanoyl-[acp] + Glycine cleavage system H <=> [Glycine cleavage system H]-N6-octanoyl-L-lysine + Acyl-carrier protein (R12428, EC 2.3.1.181). Catalysed by lipoyl(octanoyl) transferase: lipB.
4. [Glycine cleavage system H]-N6-octanoyl-L-lysine => Dihydrolipoylprotein. [Glycine cleavage system H]-N6-octanoyl-L-lysine + [Fe-S] cluster scaffold protein carrying a [4Fe-4S]2+ cluster + 2 S-Adenosyl-L-methionine + 2 Reduced [2Fe-2S] ferredoxin + 8 H+ <=> Dihydrolipoylprotein + [Fe-S] cluster scaffold protein + 2 Hydrogen sulfide + 4 Fe2+ + 2 L-Methionine + 2 5'-Deoxyadenosine + 2 Oxidized [2Fe-2S] ferredoxin (R12424, EC 2.8.1.8). Catalysed by lipoyl synthase: lipA.

[Glycine cleavage system (module M00621, complete in this genome)]
1. Glycine + Lipoylprotein <=> [Protein]-S8-aminomethyldihydrolipoyllysine + CO2 (R03425, EC 1.4.4.2). Catalysed by glycine cleavage system P protein (glycine dehydrogenase): gcvP (MasN3_31580).
2. [Protein]-S8-aminomethyldihydrolipoyllysine + Tetrahydrofolate <=> Dihydrolipoylprotein + 5,10-Methylenetetrahydrofolate + Ammonia (R04125, EC 2.1.2.10). Catalysed by glycine cleavage system T protein (aminomethyltransferase): gcvT (MasN3_31560).
3. Dihydrolipoylprotein <=> Lipoylprotein. Dihydrolipoylprotein + NAD+ <=> Lipoylprotein + NADH + H+ (R03815, EC 1.8.1.4). Catalysed by dihydrolipoyl dehydrogenase: MasN3_00740, odhL_1, lpdV, odhL_2, lpdA.
4. From the substrate of step 2: Glycine + Tetrahydrofolate => Ammonia + 5,10-Methylenetetrahydrofolate. Glycine + Tetrahydrofolate + NAD+ <=> 5,10-Methylenetetrahydrofolate + Ammonia + CO2 + NADH + H+ (R01221, EC 1.4.1.27). Catalysed by glycine cleavage system P protein (glycine dehydrogenase): gcvP; dihydrolipoyl dehydrogenase: MasN3_00740, odhL_1, lpdV, odhL_2, lpdA; glycine cleavage system T protein (aminomethyltransferase): gcvT; glycine cleavage system H protein: gcvH (MasN3_31570).

[Further reactions]
Links Enzyme N6-(dihydrolipoyl)lysine + 2-Methylpropanoyl-CoA and [Dihydrolipoyllysine-residue (2-methylpropanoyl)transferase] S-(2-methylpropanoyl)dihydrolipoyllysine. 2-Methylpropanoyl-CoA + Enzyme N6-(dihydrolipoyl)lysine <=> CoA + [Dihydrolipoyllysine-residue (2-methylpropanoyl)transferase] S-(2-methylpropanoyl)dihydrolipoyllysine (R02662, EC 2.3.1.168). Catalysed by 2-oxoisovalerate dehydrogenase E2 component (dihydrolipoyl transacylase): bkdB (MasN3_28410).
Links Enzyme N6-(dihydrolipoyl)lysine + (S)-2-Methylbutanoyl-CoA and [Dihydrolipoyllysine-residue (2-methylpropanoyl)transferase] S-(2-methylbutanoyl)dihydrolipoyllysine. (S)-2-Methylbutanoyl-CoA + Enzyme N6-(dihydrolipoyl)lysine <=> CoA + [Dihydrolipoyllysine-residue (2-methylpropanoyl)transferase] S-(2-methylbutanoyl)dihydrolipoyllysine (R03174, EC 2.3.1.168). Catalysed by 2-oxoisovalerate dehydrogenase E2 component (dihydrolipoyl transacylase): bkdB.
Links Enzyme N6-(dihydrolipoyl)lysine + 3-Methylbutanoyl-CoA and [Dihydrolipoyllysine-residue (2-methylpropanoyl)transferase] S-(3-methylbutanoyl)dihydrolipoyllysine. 3-Methylbutanoyl-CoA + Enzyme N6-(dihydrolipoyl)lysine <=> CoA + [Dihydrolipoyllysine-residue (2-methylpropanoyl)transferase] S-(3-methylbutanoyl)dihydrolipoyllysine (R04097, EC 2.3.1.168). Catalysed by 2-oxoisovalerate dehydrogenase E2 component (dihydrolipoyl transacylase): bkdB.
2-Oxoglutarate + Thiamin diphosphate => 3-Carboxy-1-hydroxypropyl-ThPP. 2-Oxoglutarate + Thiamin diphosphate <=> 3-Carboxy-1-hydroxypropyl-ThPP + CO2 (R00621, EC 1.2.4.2). Catalysed by 2-oxoglutarate dehydrogenase E1 component: sucA (MasN3_37530).
3-Carboxy-1-hydroxypropyl-ThPP + Enzyme N6-(lipoyl)lysine <=> [Dihydrolipoyllysine-residue succinyltransferase] S-succinyldihydrolipoyllysine + Thiamin diphosphate (R03316, EC 1.2.4.2). Catalysed by 2-oxoglutarate dehydrogenase E1 component: sucA.
Links Thiamin diphosphate + 3-Methyl-2-oxobutanoic acid and 2-Methyl-1-hydroxypropyl-ThPP. 3-Methyl-2-oxobutanoic acid + Thiamin diphosphate <=> 2-Methyl-1-hydroxypropyl-ThPP + CO2 (R07599, EC 1.2.4.4). Catalysed by 2-oxoisovalerate dehydrogenase E1 component subunit alpha: MasN3_28390; 2-oxoisovalerate dehydrogenase E1 component subunit beta: MasN3_28400.
Links 2-Methyl-1-hydroxypropyl-ThPP + Enzyme N6-(lipoyl)lysine and Thiamin diphosphate + [Dihydrolipoyllysine-residue (2-methylpropanoyl)transferase] S-(2-methylpropanoyl)dihydrolipoyllysine. 2-Methyl-1-hydroxypropyl-ThPP + Enzyme N6-(lipoyl)lysine <=> [Dihydrolipoyllysine-residue (2-methylpropanoyl)transferase] S-(2-methylpropanoyl)dihydrolipoyllysine + Thiamin diphosphate (R07600, EC 1.2.4.4). Catalysed by 2-oxoisovalerate dehydrogenase E1 component subunit alpha: MasN3_28390; 2-oxoisovalerate dehydrogenase E1 component subunit beta: MasN3_28400.
Links Thiamin diphosphate + 4-Methyl-2-oxopentanoate and 3-Methyl-1-hydroxybutyl-ThPP. 4-Methyl-2-oxopentanoate + Thiamin diphosphate <=> 3-Methyl-1-hydroxybutyl-ThPP + CO2 (R07601, EC 1.2.4.4). Catalysed by 2-oxoisovalerate dehydrogenase E1 component subunit alpha: MasN3_28390; 2-oxoisovalerate dehydrogenase E1 component subunit beta: MasN3_28400.
Links 3-Methyl-1-hydroxybutyl-ThPP + Enzyme N6-(lipoyl)lysine and Thiamin diphosphate + [Dihydrolipoyllysine-residue (2-methylpropanoyl)transferase] S-(3-methylbutanoyl)dihydrolipoyllysine. 3-Methyl-1-hydroxybutyl-ThPP + Enzyme N6-(lipoyl)lysine <=> [Dihydrolipoyllysine-residue (2-methylpropanoyl)transferase] S-(3-methylbutanoyl)dihydrolipoyllysine + Thiamin diphosphate (R07602, EC 1.2.4.4). Catalysed by 2-oxoisovalerate dehydrogenase E1 component subunit alpha: MasN3_28390; 2-oxoisovalerate dehydrogenase E1 component subunit beta: MasN3_28400.
Links Thiamin diphosphate + (S)-3-Methyl-2-oxopentanoic acid and 2-Methyl-1-hydroxybutyl-ThPP. (S)-3-Methyl-2-oxopentanoic acid + Thiamin diphosphate <=> 2-Methyl-1-hydroxybutyl-ThPP + CO2 (R07603, EC 1.2.4.4). Catalysed by 2-oxoisovalerate dehydrogenase E1 component subunit alpha: MasN3_28390; 2-oxoisovalerate dehydrogenase E1 component subunit beta: MasN3_28400.
Links 2-Methyl-1-hydroxybutyl-ThPP + Enzyme N6-(lipoyl)lysine and Thiamin diphosphate + [Dihydrolipoyllysine-residue (2-methylpropanoyl)transferase] S-(2-methylbutanoyl)dihydrolipoyllysine. 2-Methyl-1-hydroxybutyl-ThPP + Enzyme N6-(lipoyl)lysine <=> [Dihydrolipoyllysine-residue (2-methylpropanoyl)transferase] S-(2-methylbutanoyl)dihydrolipoyllysine + Thiamin diphosphate (R07604, EC 1.2.4.4). Catalysed by 2-oxoisovalerate dehydrogenase E1 component subunit alpha: MasN3_28390; 2-oxoisovalerate dehydrogenase E1 component subunit beta: MasN3_28400.
[Dihydrolipoyllysine-residue succinyltransferase] S-glutaryldihydrolipoyllysine => Enzyme N6-(dihydrolipoyl)lysine + Glutaryl-CoA. Glutaryl-CoA + Enzyme N6-(dihydrolipoyl)lysine <=> CoA + [Dihydrolipoyllysine-residue succinyltransferase] S-glutaryldihydrolipoyllysine (R02571, EC 2.3.1.61). Catalysed by 2-oxoglutarate dehydrogenase E2 component (dihydrolipoamide succinyltransferase): sucB (MasN3_37520).
[Dihydrolipoyllysine-residue succinyltransferase] S-succinyldihydrolipoyllysine => Succinyl-CoA + Enzyme N6-(dihydrolipoyl)lysine. Succinyl-CoA + Enzyme N6-(dihydrolipoyl)lysine <=> CoA + [Dihydrolipoyllysine-residue succinyltransferase] S-succinyldihydrolipoyllysine (R02570, EC 2.3.1.61). Catalysed by 2-oxoglutarate dehydrogenase E2 component (dihydrolipoamide succinyltransferase): sucB.

[Modules complete in this genome]
Glycine cleavage system (M00621)
Pyruvate oxidation, pyruvate => acetyl-CoA (M00307)
Lipoic acid biosynthesis, plants and bacteria, octanoyl-ACP => dihydrolipoyl-E2/H (M00881)
